Organism: Petunia axillaris
Source: MapMan bin assignment (PLAZA 5.0)

Genes assigned to this bin (2):
- Peaxi162Scf00195g00824
- Peaxi162Scf01024g00120

MapMan bin: Cell cycle organisation > cytokinesis > preprophase microtubule organization > TON1-TRM-PP2A (TTP) preprophase band formation complex > component TON1
Identifier: 13.4.1.2.1
Parent bin: Cell cycle organisation > cytokinesis > preprophase microtubule organization > TON1-TRM-PP2A (TTP) preprophase band formation complex
